Oxidative phosphorylation in Tetracentron sinense

Class: Energy metabolism. Proteins placed by automatic annotation (unreviewed entries).

Member: cytochrome-c oxidase (EC 7.1.1.9). Genes: coxI (Q9B728), Cox1 (Q9MH08), HHK36_031381 (A0A834Y838), HHK36_031377 (A0A834Y9K3), HHK36_019370 (A0A834YTR0)
  4 Fe(II)-[cytochrome c] + O2 + 8 H(+)(in) = 4 Fe(III)-[cytochrome c] + 2 H2O + 4 H(+)(out) [RHEA:11436]
